External stimuli response > pathogen > pattern-triggered immunity (PTI) network
Elaeis guineensis, MapMan bin assignment (PLAZA 5.0)

Identifier: 26.9.1
Parent bin: External stimuli response > pathogen
Child terms with annotated genes: External stimuli response > pathogen > pattern-triggered immunity (PTI) network > bacterial elicitor response (1); External stimuli response > pathogen > pattern-triggered immunity (PTI) network > fungal elicitor response (2)

External stimuli response > pathogen > pattern-triggered immunity (PTI) network > bacterial elicitor response (1):
p5.00_sc00183_p0012

External stimuli response > pathogen > pattern-triggered immunity (PTI) network > fungal elicitor response (2):
- p5.00_sc00014_p0157
- p5.00_sc00191_p0008
